A KEGG organism pathway
Organism: Methylophaga nitratireducenticrescens (Prokaryotes > Bacteria > other Gammaproteobacteria > Methylophaga)
Genes are placed on KEGG's reference pathway by orthology. The organism may not use every step.

[Genes]
* Q7A_2372: flagellar hook-basal body complex protein FliE [K02408]
* Q7A_2371: flagellar M-ring protein FliF [K02409]
* Q7A_2370: flagellar motor switch protein FliG [K02410]
* Q7A_2369: flagellar assembly protein FliH [K02411]
* fliI (Q7A_2368): flagellar protein export ATPase FliI [K02412; EC 7.4.2.8]
* fliJ (Q7A_2367): flagellar export protein FliJ [K02413]
* Q7A_2360: flagellar hook-length control protein FliK [K02414]
* Q7A_2933: flagellar basal body protein FliL [K02415]
* Q7A_2934: flagellar basal body protein FliL [K02415]
* Q7A_2935: flagellar motor switch protein FliM [K02416]
* fliN (Q7A_2936): flagellar motor switch protein FliN [K02417]
* fliO (Q7A_2937): flagellar biosynthetic protein FliO [K02418]
* fliP (Q7A_2938): flagellar biosynthetic protein FliP [K02419]
* fliQ (Q7A_2939): flagellar export apparatus protein FliQ [K02420]
* fliR (Q7A_2940): flagellar biosynthetic protein FliR [K02421]
* flhA (Q7A_2942): flagellar biosynthesis protein FlhA [K02400]
* flhB (Q7A_2941): flagellar biosynthesis protein FlhB [K02401]
* Q7A_821: flagella basal body P-ring formation protein FlgA [K02386]
* Q7A_2405: flagellar basal-body rod protein FlgB [K02387]
* flgC (Q7A_2404): flagellar basal body rod protein FlgC [K02388]
* Q7A_2403: flagellar hook capping protein [K02389]
* Q7A_2402: flagellar hook protein FlgE [K02390]
* Q7A_2401: flagellar biosynthesis protein FlgF [K02391]
* flgG (Q7A_2400): flagellar basal-body rod protein FlgG [K02392]
* Q7A_2399: flagellar basal body L-ring protein [K02393]
* Q7A_2398: flagellar biosynthesis protein FlgI [K02394]
* Q7A_2397: flagellar assembly peptidoglycan hydrolase FlgJ [K02395]
* flgK (Q7A_2396): flagellar hook-associated protein FlgK [K02396]
* flgL (Q7A_2395): flagellar hook-associated protein 3 [K02397]
* Q7A_2101: OmpA family protein [K21218]
* Q7A_2380: flagellin FliC [K02406]
* Q7A_2381: flagellin FliC [K02406]
* Q7A_2378: flagellar cap protein [K02407]
* fliS (Q7A_2377): flagellar protein FliS [K02422]
* Q7A_2376: flagellar protein FliT [K02423]
* Q7A_2203: flagellar motor protein PomA [K02556]
* motC (Q7A_2950): flagellar motor protein [K02556]
* Q7A_420: flagellar motor protein MotB [K02557]
* Q7A_2202: flagellar motor protein MotB [K02557]
* Q7A_2951: flagellar motor protein MotD [K02557]
* flgM (Q7A_822): flagellar biosynthesis anti-sigma factor FlgM [K02398]
* Q7A_823: flagellar protein FlgN [K02399]
* Q7A_343: RNA polymerase sigma factor RpoD [K03086]
* Q7A_2375: sigma-54-dependent Fis family transcriptional regulator [K10941]
* Q7A_2516: RNA polymerase sigma-54 factor [K03092]
* Q7A_2373: sigma-54-dependent Fis family transcriptional regulator [K10943]
* fliA (Q7A_2945): RNA polymerase sigma factor FliA [K02405]

This pathway is Flagellar assembly - Methylophaga nitratireducenticrescens.
KEGG pathway mej02040
Class: Cellular Processes > Cell motility
